TRNA-queuosine biosynthesis in Andreesenia angusta

Class: tRNA modification. Proteins placed by automatic annotation (unreviewed entries).

Member: tRNA-guanosine(34) preQ1 transglycosylase (EC 2.4.2.29). Genes: tgt (EUAN_11630, A0A1S1V7M1)
  7-aminomethyl-7-carbaguanine + guanosine(34) in tRNA = 7-aminomethyl-7-carbaguanosine(34) in tRNA + guanine [RHEA:24104]
Member: S-adenosylmethionine:tRNA ribosyltransferase-isomerase (EC 2.4.99.17). Genes: queA (EUAN_11620, A0A1S1V8Y7)
  7-aminomethyl-7-carbaguanosine(34) in tRNA + S-adenosyl-L-methionine = epoxyqueuosine(34) in tRNA + adenine + L-methionine + 2 H(+) [RHEA:32155]
